One subsystem of EMBL GEMs Amycolatopsis halophila YIM 93223, a genome-scale metabolic model of Amycolatopsis halophila YIM 93223: 66 reactions and 62 genes.
The model file names no subsystems; reactions are grouped by the subsystem or pathway that their identifiers have in BiGG, VMH, KEGG or MetaCyc, so a group may be only a fragment of its pathway.

1. 2 Phosphoglycolate transport inout via proton symport
   H+ [extracellular space] + 2-Phosphoglycolate [extracellular space] <-> 2-Phosphoglycolate [cytosol] + H+ [cytosol]

2. 5 Methylthio D ribose transport inout via proton symport
   5-Methylthio-D-ribose [extracellular space] + H+ [extracellular space] <-> 5-Methylthio-D-ribose [cytosol] + H+ [cytosol]

3. L arabinitol transport via passive diffusion
   L Arabinitol [extracellular space] <-> L Arabinitol [cytosol]

4. ACYSBMNt
   Acetyl-cystine-bimane [cytosol] <-> Acetyl-cystine-bimane [extracellular space]

5. BMNt
   Bimane [cytosol] <-> Bimane [extracellular space]

6. Butanesulfonate transport via ABC system
   ATP [cytosol] + H2O [cytosol] + Butanesulfonate [extracellular space] -> ADP [cytosol] + H+ [cytosol] + Phosphate [cytosol] + Butanesulfonate [cytosol]

7. Oligo-cellulose (6) transport via ABC system
   ATP [cytosol] + H2O [cytosol] + Cellulose (n=6 repeating units) [extracellular space] -> ADP [cytosol] + H+ [cytosol] + Phosphate [cytosol] + Cellulose (n=6 repeating units) [cytosol]

8. Choline transport via ABC system
   ATP [cytosol] + H2O [cytosol] + Choline [extracellular space] -> ADP [cytosol] + Choline [cytosol] + H+ [cytosol] + Phosphate [cytosol]
   Genes: WP_034269739.1 and WP_051399679.1

9. Chloride transport via proton antiport (2:1) (periplasm)
   H+ [cytosol] + 2 Chloride [extracellular space] <-> 2 Chloride [cytosol] + H+ [extracellular space]

10. Cobalt (Co+2) transport via diffusion (extracellular to cytoplasm)
   Co2+ [cytosol] <-> Co2+ [extracellular space]
   Genes: WP_034275022.1

11. L-carnitine transport via ABC system
   ATP [cytosol] + H2O [cytosol] + L-Carnitine [extracellular space] -> ADP [cytosol] + L-Carnitine [cytosol] + H+ [cytosol] + Phosphate [cytosol]
   Genes: WP_034269739.1 and WP_051399679.1

12. Cytidine transport in via proton symport
   Cytidine [extracellular space] + H+ [extracellular space] -> Cytidine [cytosol] + H+ [cytosol]
   Genes: WP_034271318.1

13. Diacetyl transport out via proton antiport
   H+ [extracellular space] + Diacetyl [cytosol] -> H+ [cytosol] + Diacetyl [extracellular space]

14. D-alanine transport via proton symport
   D-Alanine [extracellular space] + H+ [extracellular space] <-> D-Alanine [cytosol] + H+ [cytosol]
   Genes: WP_034266653.1 or WP_084037523.1

15. Dihydroxyacetone transport via facilitated diffusion
   Dihydroxyacetone [extracellular space] <-> Dihydroxyacetone [cytosol]

16. D-serine transport via proton symport
   H+ [extracellular space] + D-Serine [extracellular space] <-> H+ [cytosol] + D-Serine [cytosol]
   Genes: WP_034266653.1

17. Ethanolamine transport inout via proton symport
   Ethanolamine [extracellular space] + H+ [extracellular space] -> Ethanolamine [cytosol] + H+ [cytosol]
   Genes: WP_084037643.1

18. Iron (II) transport via ABC system
   ATP [cytosol] + H2O [cytosol] + Fe2+ [extracellular space] -> ADP [cytosol] + Fe2+ [cytosol] + H+ [cytosol] + Phosphate [cytosol]
   Genes: WP_084037405.1

19. Formate transport in via proton symport
   Formate [extracellular space] + H+ [extracellular space] -> Formate [cytosol] + H+ [cytosol]
   Genes: WP_034270602.1

20. D-fructose transport via PEP:Pyr PTS
   Phosphoenolpyruvate [cytosol] + D-Fructose [extracellular space] -> D-Fructose 1-phosphate [cytosol] + Pyruvate [cytosol]
   Genes: WP_034274653.1 or WP_034274655.1 or (WP_034274649.1 and WP_034274653.1)

21. D-galactose transport via ABC system, EC 3.6.3.17
   ATP [cytosol] + H2O [cytosol] + D-Galactose [extracellular space] -> ADP [cytosol] + D-Galactose [cytosol] + H+ [cytosol] + Phosphate [cytosol]
   Genes: WP_034269348.1 and WP_034269351.1 and WP_034269354.1

22. D-glucose transport via ABC system, EC 3.6.3.17
   ATP [cytosol] + H2O [cytosol] + D-Glucose [extracellular space] -> ADP [cytosol] + D-Glucose [cytosol] + H+ [cytosol] + Phosphate [cytosol]
   Genes: (WP_034269239.1 and WP_034269242.1 and WP_034269348.1) or (WP_034269348.1 and WP_034269351.1 and WP_034269354.1)

23. D gluconate transport via proton symport
   H+ [extracellular space] + D Gluconate [extracellular space] -> H+ [cytosol] + D Gluconate [cytosol]
   Genes: WP_034266631.1

24. D-gluconate transport via proton symport, reversible
   D-Gluconate [extracellular space] + H+ [extracellular space] <-> D-Gluconate [cytosol] + H+ [cytosol]
   Genes: WP_034266631.1

25. D-glucuronate transport via proton symport, reversible
   D-Glucuronate [extracellular space] + H+ [extracellular space] <-> D-Glucuronate [cytosol] + H+ [cytosol]

26. L-glutamine transport via ABC system, EC 3.6.3.21
   ATP [cytosol] + H2O [cytosol] + L-Glutamine [extracellular space] -> ADP [cytosol] + L-Glutamine [cytosol] + H+ [cytosol] + Phosphate [cytosol]
   Genes: WP_034268332.1 and WP_034272916.1 and WP_034272920.1 and WP_051400444.1

27. L-glutamate transport via ABC system, EC 3.6.3.21
   ATP [cytosol] + H2O [cytosol] + L-Glutamate [extracellular space] -> ADP [cytosol] + L-Glutamate [cytosol] + H+ [cytosol] + Phosphate [cytosol]
   Genes: WP_034267909.1 and WP_034267912.1

28. Glycine betaine transport via ABC system
   ATP [cytosol] + H2O [cytosol] + Glycine betaine [extracellular space] -> ADP [cytosol] + Glycine betaine [cytosol] + H+ [cytosol] + Phosphate [cytosol]
   Genes: (WP_034269739.1 and WP_051399679.1) or (WP_034273458.1 and WP_034273459.1 and WP_084037392.1)

29. Glycine betaine transport via proton symport, reversible
   Glycine betaine [extracellular space] + H+ [extracellular space] <-> Glycine betaine [cytosol] + H+ [cytosol]
   Genes: WP_034267551.1 or WP_051399900.1

30. Glycogen transport in
   Glycogen [extracellular space] -> Glycogen [cytosol]

31. Glycerol transport via uniport (facilitated diffusion)
   Glycerol [extracellular space] -> Glycerol [cytosol]
   Genes: WP_034270377.1

32. Hexanesulfonate transport via ABC system
   ATP [cytosol] + H2O [cytosol] + Hexanesulfonate [extracellular space] -> ADP [cytosol] + H+ [cytosol] + Phosphate [cytosol] + Hexanesulfonate [cytosol]

33. Lactose transport via ABC system (import)
   ATP [cytosol] + H2O [cytosol] + Lactose [extracellular space] -> ADP [cytosol] + H+ [cytosol] + Lactose [cytosol] + Phosphate [cytosol]
   Genes: WP_034269278.1 and WP_051399626.1 and WP_084036906.1

34. L lysine transport out via proton antiport reversible
   L-Lysine [cytosol] + H+ [extracellular space] -> H+ [cytosol] + L-Lysine [extracellular space]
   Genes: WP_034274208.1

35. Malate HNa lactate antiporter
   L-Lactate [cytosol] + Sodium [cytosol] + 2 H+ [extracellular space] + L-Malate [extracellular space] -> 2 H+ [cytosol] + L-Malate [cytosol] + L-Lactate [extracellular space] + Sodium [extracellular space]
   Genes: WP_084037470.1

36. Maltose transport via ABC system, EC 3.6.3.19
   ATP [cytosol] + H2O [cytosol] + Maltose [extracellular space] -> ADP [cytosol] + H+ [cytosol] + Maltose [cytosol] + Phosphate [cytosol]
   Genes: (WP_034269239.1 and WP_034269242.1 and WP_034269348.1) or (WP_034269348.1 and WP_034269351.1 and WP_034269354.1)

37. MALTHPabc
   ATP [cytosol] + H2O [cytosol] + Maltoheptaose [extracellular space] -> ADP [cytosol] + H+ [cytosol] + Maltoheptaose [cytosol] + Phosphate [cytosol]
   Genes: WP_034269239.1 and WP_034269242.1 and WP_034269348.1

38. Maltotriose transport via ABC system, EC 3.6.3
   ATP [cytosol] + H2O [cytosol] + Maltotriose [extracellular space] -> ADP [cytosol] + H+ [cytosol] + Maltotriose [cytosol] + Phosphate [cytosol]
   Genes: WP_034269348.1 and WP_034269351.1 and WP_034269354.1

39. Melibiose transport via ABC system (import)
   ATP [cytosol] + H2O [cytosol] + Melibiose [extracellular space] -> ADP [cytosol] + H+ [cytosol] + Melibiose [cytosol] + Phosphate [cytosol]
   Genes: WP_034269348.1 and WP_034269351.1 and WP_034269354.1

40. Magnesium transport in/out via permease (no H+)
   Magnesium [extracellular space] -> Magnesium [cytosol]
   Genes: WP_034268005.1 or WP_034275022.1

41. Manganese transport in via proton symport
   H+ [extracellular space] + Mn2+ [extracellular space] -> H+ [cytosol] + Mn2+ [cytosol]

42. Molybdate transport via ABC system, EC 3.6.3.29
   ATP [cytosol] + H2O [cytosol] + Molybdate [extracellular space] -> ADP [cytosol] + H+ [cytosol] + Molybdate [cytosol] + Phosphate [cytosol]

43. NAKtr
   Potassium [cytosol] + Sodium [extracellular space] -> Sodium [cytosol] + Potassium [extracellular space]
   Genes: WP_084037612.1

44. Sodium proton antiporter (H:NA is 2)
   Sodium [cytosol] + 2 H+ [extracellular space] -> 2 H+ [cytosol] + Sodium [extracellular space]
   Genes: WP_034268508.1

45. PACt2r
   H+ [extracellular space] + Phenylacetic acid [extracellular space] <-> H+ [cytosol] + Phenylacetic acid [cytosol]

46. Pdima translocase
   Phthiocerol dimycocerosate A (Mtb) [cytosol] -> Phthiocerol dimycocerosate A (Mtb) [extracellular space]
   Genes: WP_034266650.1

47. Phosphate transport via ABC system, EC 3.6.3.27
   ATP [cytosol] + H2O [cytosol] + Phosphate [extracellular space] -> ADP [cytosol] + H+ [cytosol] + 2 Phosphate [cytosol]
   Genes: WP_034268122.1

48. L-proline transport via ABC system
   ATP [cytosol] + H2O [cytosol] + L-Proline [extracellular space] -> ADP [cytosol] + H+ [cytosol] + Phosphate [cytosol] + L-Proline [cytosol]
   Genes: (WP_034269739.1 and WP_051399679.1) or (WP_034273458.1 and WP_034273459.1 and WP_084037392.1)

49. Putrescine transport via ABC system, EC 3.6.3.31
   ATP [cytosol] + H2O [cytosol] + Putrescine [extracellular space] -> ADP [cytosol] + H+ [cytosol] + Phosphate [cytosol] + Putrescine [cytosol]
   Genes: WP_034274779.1 and WP_034274783.1 and WP_034278620.1 and WP_034278622.1

50. D-ribose transport via ABC system, EC 3.6.3.17
   ATP [cytosol] + H2O [cytosol] + D-Ribose [extracellular space] -> ADP [cytosol] + H+ [cytosol] + Phosphate [cytosol] + D-Ribose [cytosol]
   Genes: WP_034269239.1 and WP_034269242.1 and WP_034269348.1

51. L-serine transport via ABC system (periplasm)
   ATP [cytosol] + H2O [cytosol] + L-Serine [periplasm] -> ADP [cytosol] + H+ [cytosol] + Phosphate [cytosol] + L-Serine [cytosol]
   Genes: WP_034272246.1 and WP_034272249.1 and WP_034277550.1 and WP_051399989.1 and WP_084037290.1

52. Sulfate transport in via proton symport
   H+ [extracellular space] + Sulfate [extracellular space] -> H+ [cytosol] + Sulfate [cytosol]
   Genes: WP_034274623.1

53. Spermidine transport via ABC system, EC 3.6.3.31
   ATP [cytosol] + H2O [cytosol] + Spermidine [extracellular space] -> ADP [cytosol] + H+ [cytosol] + Phosphate [cytosol] + Spermidine [cytosol]
   Genes: WP_034274779.1 and WP_034274783.1 and WP_034278620.1 and WP_034278622.1

54. Sulfur diffusion
   Sulfur [extracellular space] <-> Sulfur [cytosol]
   Genes: none (spontaneous)

55. Sulfate transport via ABC system, EC 3.6.3.25
   ATP [cytosol] + H2O [cytosol] + Sulfate [extracellular space] -> ADP [cytosol] + H+ [cytosol] + Phosphate [cytosol] + Sulfate [cytosol]
   Genes: WP_051399936.1

56. Thymidine transport in via proton symport
   H+ [extracellular space] + Thymidine [extracellular space] -> H+ [cytosol] + Thymidine [cytosol]
   Genes: WP_034271318.1

57. L threonine reversible transport via proton symport
   H+ [extracellular space] + L-Threonine [extracellular space] <-> H+ [cytosol] + L-Threonine [cytosol]
   Genes: WP_034268749.1

58. Trehalose  transport via ABC system
   ATP [cytosol] + H2O [cytosol] + Trehalose [extracellular space] -> ADP [cytosol] + H+ [cytosol] + Phosphate [cytosol] + Trehalose [cytosol]
   Genes: WP_034269239.1 and WP_034269242.1 and WP_034269348.1

59. Thiosulfate transport via ABC system, EC 3.6.3.25
   ATP [cytosol] + H2O [cytosol] + Thiosulfate [extracellular space] -> ADP [cytosol] + H+ [cytosol] + Phosphate [cytosol] + Thiosulfate [cytosol]
   Genes: WP_051399936.1

60. Uracil transport in via proton symport
   H+ [extracellular space] + Uracil [extracellular space] -> H+ [cytosol] + Uracil [cytosol]
   Genes: WP_034271254.1 or WP_084037642.1

61. Urate permease
   H+ [extracellular space] + Urate [extracellular space] <-> H+ [cytosol] + Urate [cytosol]
   Genes: WP_051400109.1

62. Xanthine transport in via proton symport
   H+ [extracellular space] + Xanthine [extracellular space] -> H+ [cytosol] + Xanthine [cytosol]
   Genes: WP_051400109.1

63. D-xylose transport via ABC system
   ATP [cytosol] + H2O [cytosol] + D-Xylose [extracellular space] -> ADP [cytosol] + H+ [cytosol] + Phosphate [cytosol] + D-Xylose [cytosol]
   Genes: (WP_034266668.1 and WP_034272752.1 and WP_034272764.1) or (WP_034269239.1 and WP_034269242.1 and WP_034269348.1)

64. Zinc transport via ABC system, EC 3.6.3.5
   ATP [cytosol] + H2O [cytosol] + Zinc [extracellular space] -> ADP [cytosol] + H+ [cytosol] + Phosphate [cytosol] + Zinc [cytosol]

65. Copper transport via ABC system, EC 3.6.3.4
   ATP [cytosol] + H2O [cytosol] + Cu2+ [extracellular space] -> ADP [cytosol] + Cu2+ [cytosol] + H+ [cytosol] + Phosphate [cytosol]
   Genes: WP_034268398.1

66. Copper export via ATPase, EC 3.6.3.4
   ATP [cytosol] + Cu2+ [cytosol] + H2O [cytosol] -> ADP [cytosol] + H+ [cytosol] + Phosphate [cytosol] + Cu2+ [extracellular space]
   Genes: WP_034268395.1 or WP_034268398.1 or WP_051399463.1 or WP_084036700.1

Subsystem: Transport